Sulfate assimilation in Jatropha curcas
Subsystem of Jatropha curcas (marce2336/JcLipidWorflow), a genome-scale metabolic model of Jatropha curcas. It holds 6 reactions and 9 genes.

1. ATP_SO4 adenylyltransferase (ATPSO4AT), EC 2.7.7.4
   Sulfate + ATP + H2O ⇌ Adenylyl sulfate + 2 Hydrogen phosphate  (plastid)
   Genes: APS1

2. Adenylyl-sulfate reductase (ASrd), EC 1.8.4.9
   Adenylyl sulfate + 2 Glutathione → AMP + Sulfite + Glutathione disulfide + 2 H+  (plastid)
   Genes: 105649322

3. Glutathione_NADP oxidoreductase (GSSGr), EC 1.8.1.7
   Glutathione disulfide + Nicotinamide adenine dinucleotide phosphate - reduced + H+ → 2 Glutathione + Nicotinamide adenine dinucleotide phosphate  (plastid)
   Genes: GR

4. Sulfite reductase (SIR), EC 1.8.7.1
   Sulfite + 6 Ferredoxin-reduced + 8 H+ → Hydrogen Sulfide + 6 Ferredoxin-oxidized + 3 H2O  (plastid)
   Genes: 105648289

5. ATP_APS 3-phosphotransferase (ATPapsPT), EC 2.7.1.25
   ATP + Adenylyl sulfate + 3 H+ → 3-phosphoadenylyl sulfate + ADP  (plastid)
   Genes: APS1 or APK3 or APK4

6. PAPS 3-phosphohydrolase (PAPSph), EC 3.1.3.7
   3-phosphoadenylyl sulfate + H2O → Adenylyl sulfate + 4 H+ + Hydrogen phosphate  (plastid)
   Genes: LOC105632756 or 105632795 or LOC105649483

Genes: GR, 105648289, 105649322, LOC105632756, 105632795, LOC105649483, APS1, APK3, APK4